One subsystem of EMBL GEMs Roseomonas rosea DSM 14916, a genome-scale metabolic model of Roseomonas rosea DSM 14916: 46 reactions and 38 genes.
The model file names no subsystems; reactions are grouped by the subsystem or pathway that their identifiers have in BiGG, VMH, KEGG or MetaCyc, so a group may be only a fragment of its pathway.

- H+ [cytosol] + 2 Chloride [periplasm] -> 2 Chloride [cytosol] + H+ [periplasm]. Chloride transport out via proton antiport (2:1) (periplasm), no gene assigned.
- 4 Cu+ + 4 H+ + O2 -> 4 Cu2+ + 2 H2O in the periplasm. Cuprous Oxidase (Cu+1) (EC 1.16.3), encoded by WP_086062510.1.
- Cu2+ [periplasm] -> Cu2+ [cytosol]. Copper transport in via permease (no H+), no gene assigned.
- ATP [cytosol] + Cu2+ [cytosol] + H2O [cytosol] -> ADP [cytosol] + H+ [cytosol] + Phosphate [cytosol] + Cu2+ [periplasm]. Copper (Cu+2) ABC transporter (periplasm) (EC 3.6.3.4), encoded by WP_073139737.1 or WP_073140522.1.
- Reduced FMN + Isethionic acid + O2 -> FMN + Glycolaldehyde + H+ + H2O + Sulfite in the cytosol. FMNH2-dependent monooxygenase (EC 1.14.14.5), encoded by WP_073131374.1 or WP_073138046.1.
- Reduced FMN + Methanesulfonate + O2 -> Formaldehyde + FMN + H+ + H2O + Sulfite in the cytosol. FMNH2-dependent monooxygenase (methanesulfonate) (EC 1.14.14.5), encoded by WP_073131374.1 or WP_073138046.1.
- Ethanesulfonate + Reduced FMN + O2 -> Acetaldehyde + FMN + H+ + H2O + Sulfite in the cytosol. FMNH2-dependent monooxygenase (ethanesulfonate), encoded by WP_073131374.1 or WP_073138046.1.
- Butanesulfonate + Reduced FMN + O2 -> Butanal + FMN + H+ + H2O + Sulfite in the cytosol. FMNH2-dependent monooxygenase (butanesulfonate) (EC 1.14.14.5), encoded by WP_073131374.1 or WP_073138046.1.
- Reduced FMN + O2 + Sulfoacetate -> FMN + Glyoxylate + H+ + H2O + Sulfite in the cytosol. FMNH2-dependent monooxygenase (sulfoacetate), encoded by WP_073131374.1 or WP_073138046.1.
- Enterochelin [periplasm] + H+ [periplasm] -> H+ [cytosol] + Enterochelin [extracellular space]. Enterochelin transport (secretion periplasm), encoded by WP_073133041.1 or WP_073136707.1.
- ATP [cytosol] + H2O [cytosol] + Hg2+ [cytosol] -> ADP [cytosol] + H+ [cytosol] + Phosphate [cytosol] + Hg2+ [periplasm]. Mercury (Hg+2) ABC transporter (periplasm), encoded by WP_073140522.1.
- Hg2+ [cytosol] + H+ [periplasm] -> H+ [cytosol] + Hg2+ [periplasm]. Mercury (Hg+2) transport out via proton antiport (periplasm), encoded by WP_073130462.1.
- Magnesium [periplasm] -> Magnesium [cytosol]. Magnesium (+2) transport in via diffusion, encoded by WP_073132057.1.
- ATP [cytosol] + H2O [cytosol] + Magnesium [periplasm] -> ADP [cytosol] + H+ [cytosol] + Magnesium [cytosol] + Phosphate [cytosol]. Magnesium (Mg+2) ABC transporter (ubtake, periplasm) (EC 3.6.3.2), encoded by WP_073135295.1 or WP_073139086.1 or WP_073139107.1.
- Mn2+ [cytosol] + H+ [periplasm] -> H+ [cytosol] + Mn2+ [periplasm]. Manganese (Mn+2) transport out via proton antiport (periplasm), encoded by WP_073130462.1 or WP_073135201.1.
- ATP [cytosol] + H2O [cytosol] + Molybdate [periplasm] -> ADP [cytosol] + H+ [cytosol] + Molybdate [cytosol] + Phosphate [cytosol]. Molybdate transport via ABC system (periplasm) (EC 3.6.3.29), encoded by (WP_073130736.1 and WP_073130738.1 and WP_073130740.1) or (WP_073131984.1 and WP_073131986.1 and WP_073131992.1 and WP_086061919.1).
- Sodium [cytosol] + 2 H+ [periplasm] -> 2 H+ [cytosol] + Sodium [periplasm]. Sodium proton antiporter (H:NA is 2) (periplasm), encoded by WP_073137603.1.
- Sodium [cytosol] + H+ [periplasm] -> H+ [cytosol] + Sodium [periplasm]. Sodium transport out via proton antiport (cytoplasm to periplasm), encoded by WP_086062001.1 or WP_086062291.1.
- Ammonium [periplasm] <-> Ammonium [cytosol]. Ammonia reversible transport (periplasm), encoded by WP_086062113.1 (can also be spontaneous).
- Nitrite [cytosol] + Nitrate [periplasm] -> Nitrate [cytosol] + Nitrite [periplasm]. Nitrate transport in via nitrite antiport (periplasm), encoded by WP_073137456.1.
- O2 [periplasm] <-> O2 [cytosol]. O2 transport via diffusion (periplasm), spontaneous (no gene).
- H+ [periplasm] + Phosphate [periplasm] <-> H+ [cytosol] + Phosphate [cytosol]. Phosphate reversible transport via symport (periplasm), encoded by WP_073134713.1.
- ATP [cytosol] + H2O [cytosol] + Phosphate [periplasm] -> ADP [cytosol] + H+ [cytosol] + 2 Phosphate [cytosol]. Phosphate transport via ABC system (uptake, periplasm) (EC 3.6.3.27), encoded by WP_073136707.1 and WP_073136709.1 and WP_073136828.1 and WP_086062263.1.
- ATP [cytosol] + H2O [cytosol] + Salmochelin-S4-Fe-III [periplasm] -> ADP [cytosol] + H+ [cytosol] + Phosphate [cytosol] + Salmochelin-S4-Fe-III [cytosol]. Salmochelin S4 Fe III transport via ABC system periplasm, no gene assigned.
- FADH2 + 2 Salmochelin-S4-Fe-III -> FAD + 2 Fe2+ + 2 H+ + 2 Salmochelin-S4 in the cytosol. Salmochelin S4 Fe III reduction Fe III unloading, no gene assigned.
- Fe2+ [cytosol] + H+ [periplasm] -> H+ [cytosol] + Fe2+ [periplasm]. Iron (Fe+2) transport out via proton antiport (periplasm), encoded by WP_073130462.1.
- ATP [cytosol] + H2O [cytosol] + Fe2+ [periplasm] -> ADP [cytosol] + Fe2+ [cytosol] + H+ [cytosol] + Phosphate [cytosol]. Iron (II) transport via ABC system (periplasm), encoded by WP_073133063.1 or WP_073139337.1.
- 4 Fe2+ + 4 H+ + O2 -> 4 Fe3+ + 2 H2O in the periplasm. Ferroxidase (EC 1.16.3.1), encoded by WP_086062510.1.
- ATP [cytosol] + H2O [cytosol] + Fe3+ [periplasm] -> ADP [cytosol] + Fe3+ [cytosol] + H+ [cytosol] + Phosphate [cytosol]. Iron (III) transport via ABC system (periplasm to cytoplasm) (EC 3.6.3.30), encoded by WP_073133523.1 and WP_073133835.1 and WP_086062030.1.
- H+ [periplasm] + Salmochelin-S4 [periplasm] -> H+ [cytosol] + Salmochelin-S4 [extracellular space]. Salmochelin S4 transport secretion periplasm, no gene assigned.
- ATP [cytosol] + H2O [cytosol] + Sulfate [periplasm] -> ADP [cytosol] + H+ [cytosol] + Phosphate [cytosol] + Sulfate [cytosol]. Sulfate transport via ABC system (periplasm) (EC 3.6.3.25), encoded by (WP_073130736.1 and WP_073130738.1 and WP_073130740.1) or (WP_073131984.1 and WP_073131986.1 and WP_073131992.1 and WP_086061919.1).
- ATP [cytosol] + H2O [cytosol] + Thiosulfate [periplasm] -> ADP [cytosol] + H+ [cytosol] + Phosphate [cytosol] + Thiosulfate [cytosol]. Thiosulfate transport via ABC system (periplasm) (EC 3.6.3.25), encoded by WP_073131984.1 and WP_073131986.1 and WP_073131992.1 and WP_086061919.1.
- ATP [cytosol] + H2O [cytosol] + Zinc [cytosol] -> ADP [cytosol] + H+ [cytosol] + Phosphate [cytosol] + Zinc [periplasm]. Zinc (Zn+2) ABC transporter, efflux (periplasm) (EC 3.6.3.5), encoded by WP_073140522.1.
- Zinc [cytosol] + H+ [periplasm] -> H+ [cytosol] + Zinc [periplasm]. Zinc (Zn+2) transport out via proton antiport (periplasm), encoded by WP_073130462.1 or WP_073135201.1.
- ATP [cytosol] + Cadmium [cytosol] + H2O [cytosol] -> ADP [cytosol] + H+ [cytosol] + Phosphate [cytosol] + Cadmium [periplasm]. Cadmium (Cd+2) ABC transporter (periplasm) (EC 3.6.3.46), encoded by WP_073140522.1.
- Cadmium [periplasm] -> Cadmium [cytosol]. Cadmium (+2) transport in via permease (no H+), no gene assigned.
- Cadmium [cytosol] + H+ [periplasm] -> H+ [cytosol] + Cadmium [periplasm]. Cadmium (Cd+2) transport out via proton antiport (periplasm), encoded by WP_073130462.1 or WP_073135201.1.
- ATP [cytosol] + Co2+ [cytosol] + H2O [cytosol] -> ADP [cytosol] + H+ [cytosol] + Phosphate [cytosol] + Co2+ [periplasm]. Cobalt (Co+2) ABC transporter (periplasm), encoded by WP_073135172.1 or WP_073140522.1.
- Co2+ [periplasm] -> Co2+ [cytosol]. Cobalt transport in via permease (no H+), encoded by WP_073132057.1.
- Co2+ [cytosol] + H+ [periplasm] -> H+ [cytosol] + Co2+ [periplasm]. Cobalt (Co+2) transport out via proton antiport (periplasm), encoded by WP_073130462.1 or WP_073135201.1.
- H+ [periplasm] + Potassium [periplasm] -> H+ [cytosol] + Potassium [cytosol]. Potassium transport in via proton symport (periplasm), encoded by WP_073131322.1 or WP_086062480.1.
- Potassium [cytosol] + H+ [periplasm] -> H+ [cytosol] + Potassium [periplasm]. Potassium transport out via proton antiport (periplasm), encoded by WP_073131255.1 or WP_086062001.1 or WP_086062291.1.
- ATP [cytosol] + H2O [cytosol] + Nickel [cytosol] -> ADP [cytosol] + H+ [cytosol] + Phosphate [cytosol] + Nickel [periplasm]. Nickle (Ni+2) ABC transporter (periplasm) (EC 3.6.3.24), encoded by WP_073140522.1.
- Nickel [periplasm] -> Nickel [cytosol]. Nickel (+2) transport in via permease (no H+), encoded by WP_073132057.1.
- Nickel [cytosol] + H+ [periplasm] -> H+ [cytosol] + Nickel [periplasm]. Nickle (Ni+2) transport out via proton antiport (periplasm), encoded by WP_073130462.1 or WP_073135201.1.
- ATP [cytosol] + H2O [cytosol] + Nickel [periplasm] -> ADP [cytosol] + H+ [cytosol] + Nickel [cytosol] + Phosphate [cytosol]. Nickel transport via ABC system (uptake, periplasm) (EC 3.6.3.24), encoded by WP_073139086.1.

Subsystem: Inorganic Ion Transport and Metabolism